Glutathione biosynthesis in Capronia coronata CBS 617.96

Class: Sulfur metabolism. Proteins placed by automatic annotation (unreviewed entries).

Sub-pathway: glutathione from L-cysteine and L-glutamate
Step 1 of 2: glutamate--cysteine ligase (EC 6.3.2.2). Genes: A1O1_06830 (W9Y1U1)
  L-cysteine + L-glutamate + ATP = gamma-L-glutamyl-L-cysteine + ADP + phosphate + H(+) [RHEA:13285]
Step 2 of 2: glutathione synthase (EC 6.3.2.3). Genes: A1O1_04446 (W9ZA12)
  gamma-L-glutamyl-L-cysteine + glycine + ATP = glutathione + ADP + phosphate + H(+) [RHEA:13557]

Not placed at a step:
Other members. Genes: A1O1_08789 (W9Y7M7)
